Pyruvate fermentation to lactate in Granulicatella adiacens ATCC 49175

Class: Fermentation. Proteins placed by automatic annotation (unreviewed entries).

Sub-pathway: (S)-lactate from pyruvate
Step 1 of 1: L-lactate dehydrogenase (EC 1.1.1.27). Genes: ldhA2 (HMPREF0444_1626, C8NI81)
  (S)-lactate + NAD(+) = pyruvate + NADH + H(+) [RHEA:23444]
